Pathway: Vitamin B6 metabolism - Mesorhizobium japonicum MAFF 303099
KEGG pathway mlo00750
Organism: Mesorhizobium japonicum MAFF 303099 (Prokaryotes > Bacteria > Alphaproteobacteria > Mesorhizobium)
Derived from the reference map by orthology, which does not show that the pathway is active here.
Class: Metabolism > Metabolism of cofactors and vitamins

Pyridoxal phosphate biosynthesis, erythrose-4P => pyridoxal-P (module M00124, partly present):
1) D-Erythrose 4-phosphate <=> 4-Phospho-D-erythronate. Reaction R01825. No gene is listed for this step.
2) 4-Phospho-D-erythronate <=> 2-Oxo-3-hydroxy-4-phosphobutanoate. Reaction R04210. No gene is listed for this step.
3) 2-Oxo-3-hydroxy-4-phosphobutanoate <=> O-Phospho-4-hydroxy-L-threonine. O-Phospho-4-hydroxy-L-threonine + 2-Oxoglutarate <=> 2-Oxo-3-hydroxy-4-phosphobutanoate + L-Glutamate (R05085, EC 2.6.1.52). Catalysed by phosphoserine aminotransferase: mll3876.
4) O-Phospho-4-hydroxy-L-threonine => 2-Amino-3-oxo-4-phosphonooxybutyrate. O-Phospho-4-hydroxy-L-threonine + NAD+ <=> 2-Amino-3-oxo-4-phosphonooxybutyrate + NADH + H+ (R05681, EC 1.1.1.262). Catalysed by 4-hydroxythreonine-4-phosphate dehydrogenase: mll7861.
5) 2-Amino-3-oxo-4-phosphonooxybutyrate => 3-Amino-2-oxopropyl phosphate. 2-Amino-3-oxo-4-phosphonooxybutyrate <=> 3-Amino-2-oxopropyl phosphate + CO2 (R07406, EC 1.1.1.262). Catalysed by 4-hydroxythreonine-4-phosphate dehydrogenase: mll7861.
6) 3-Amino-2-oxopropyl phosphate => Pyridoxine phosphate. 3-Amino-2-oxopropyl phosphate + 1-Deoxy-D-xylulose 5-phosphate <=> Pyridoxine phosphate + Orthophosphate + 2 H2O (R05838, EC 2.6.99.2). Catalysed by pyridoxine 5-phosphate synthase: mll1418.
7) Pyridoxine phosphate => Pyridoxal phosphate. Pyridoxine phosphate + Oxygen <=> Hydrogen peroxide + Pyridoxal phosphate (R00278, EC 1.4.3.5). Catalysed by pyridoxamine 5'-phosphate oxidase: mll7454.

Further reactions:
- O-Phospho-4-hydroxy-L-threonine => 4-Hydroxy-L-threonine. O-Phospho-4-hydroxy-L-threonine + H2O <=> 4-Hydroxy-L-threonine + Orthophosphate (R05086, EC 4.2.3.1). Catalysed by threonine synthase: mll7517, mll9542.
- Pyridoxine <=> Pyridoxal. Pyridoxine + NADP+ <=> Pyridoxal + NADPH + H+ (R01708, EC 1.1.1.65). Catalysed by pyridoxine 4-dehydrogenase: mlr2172.
- Pyridoxal => Pyridoxal phosphate. ATP + Pyridoxal <=> ADP + Pyridoxal phosphate (R00174, EC 2.7.1.35). Catalysed by pyridoxine kinase: mlr4132.
- Pyridoxal <=> 4-Pyridoxolactone. Pyridoxal + NAD+ <=> 4-Pyridoxolactone + NADH + H+ (R01707, EC 1.1.1.107). Catalysed by pyridoxal 4-dehydrogenase: mlr6807.
- 4-Pyridoxolactone => 4-Pyridoxate. 4-Pyridoxolactone + H2O <=> 4-Pyridoxate (R02992, EC 3.1.1.27). Catalysed by 4-pyridoxolactonase: mlr6805.
- 4-Pyridoxate => 2-Methyl-3-hydroxy-5-formylpyridine-4-carboxylate. 4-Pyridoxate + Acceptor <=> 2-Methyl-3-hydroxy-5-formylpyridine-4-carboxylate + Reduced acceptor (R02993, EC 1.1.99.42). Catalysed by 4-pyridoxate dehydrogenase: mlr6792.
- 2-Methyl-3-hydroxy-5-formylpyridine-4-carboxylate => 3-Hydroxy-2-methylpyridine-4,5-dicarboxylate. 3-Hydroxy-2-methylpyridine-4,5-dicarboxylate + NADH + H+ <=> 2-Methyl-3-hydroxy-5-formylpyridine-4-carboxylate + H2O + NAD+ (R04524, EC 1.2.1.100). Catalysed by 5-formyl-3-hydroxy-2-methylpyridine 4-carboxylic acid 5-dehydrogenase: mlr6793.
- 3-Hydroxy-2-methylpyridine-4,5-dicarboxylate => 3-Hydroxy-2-methylpyridine-5-carboxylate. 3-Hydroxy-2-methylpyridine-4,5-dicarboxylate <=> 3-Hydroxy-2-methylpyridine-5-carboxylate + CO2 (R03461, EC 4.1.1.51). Catalysed by 3-hydroxy-2-methylpyridine-4,5-dicarboxylate 4-decarboxylase: mlr6791.
- 3-Hydroxy-2-methylpyridine-5-carboxylate => 2-(Acetamidomethylene)succinate. 3-Hydroxy-2-methylpyridine-5-carboxylate + Oxygen + NADH + H+ <=> 2-(Acetamidomethylene)succinate + NAD+ (R03385, EC 1.14.13.242). Catalysed by 2-methyl-3-hydroxypyridine 5-carboxylic acid dioxygenase: mlr6788.
- 2-(Acetamidomethylene)succinate => Succinate semialdehyde. 2-(Acetamidomethylene)succinate + 2 H2O <=> Acetate + Succinate semialdehyde + Ammonia + CO2 (R01649, EC 3.5.1.29). Catalysed by 2-(acetamidomethylene)succinate hydrolase: mlr6787.
- 3-Hydroxy-2-methylpyridine-5-carboxylate => 2-(Acetamidomethylene)succinate. 3-Hydroxy-2-methylpyridine-5-carboxylate + Oxygen + NADPH + H+ <=> 2-(Acetamidomethylene)succinate + NADP+ (R03386, EC 1.14.13.242). Catalysed by 2-methyl-3-hydroxypyridine 5-carboxylic acid dioxygenase: mlr6788.
- Pyridoxine <=> Pyridoxal. Pyridoxine + Oxygen <=> Pyridoxal + Hydrogen peroxide (R01711, EC 1.1.3.12, 1.4.3.5). Catalysed by pyridoxamine 5'-phosphate oxidase: mll7454; pyridoxine 4-oxidase: mll6785.
- Pyridoxine => Pyridoxine phosphate. ATP + Pyridoxine <=> ADP + Pyridoxine phosphate (R01909, EC 2.7.1.35). Catalysed by pyridoxine kinase: mlr4132.
- Pyridoxamine phosphate => Pyridoxal phosphate. Pyridoxamine phosphate + H2O + Oxygen <=> Pyridoxal phosphate + Ammonia + Hydrogen peroxide (R00277, EC 1.4.3.5). Catalysed by pyridoxamine 5'-phosphate oxidase: mll7454.
- Pyridoxamine <=> Pyridoxal. Pyridoxamine + H2O + Oxygen <=> Pyridoxal + Ammonia + Hydrogen peroxide (R01710, EC 1.4.3.5). Catalysed by pyridoxamine 5'-phosphate oxidase: mll7454.
- Pyridoxamine <=> Pyridoxal. Pyridoxamine + Pyruvate <=> Pyridoxal + L-Alanine (R01712, EC 2.6.1.30). Catalysed by pyridoxamine---pyruvate transaminase: mlr6806.
- Pyridoxamine => Pyridoxamine phosphate. ATP + Pyridoxamine <=> ADP + Pyridoxamine phosphate (R02493, EC 2.7.1.35). Catalysed by pyridoxine kinase: mlr4132.

Compounds on the reference map, across all species:
Pyridoxal phosphate; L-Glutamine; D-Ribose 5-phosphate; D-Glyceraldehyde 3-phosphate; Succinate semialdehyde; Pyridoxal; Glycolaldehyde; D-Erythrose 4-phosphate; Pyridoxine; Pyridoxamine; Pyridoxine phosphate; Pyridoxamine phosphate; 4-Pyridoxate; 4-Pyridoxolactone; 2-(Acetamidomethylene)succinate; 3-Hydroxy-2-methylpyridine-5-carboxylate; 4-Phospho-D-erythronate; 2-(Hydroxymethyl)-4-oxobutanoate; 3-Hydroxy-2-methylpyridine-4,5-dicarboxylate; 2-(Hydroxymethyl)-3-(acetamidomethylene)succinate; 3-Hydroxy-4-hydroxymethyl-2-methylpyridine-5-carboxylate; 2-Methyl-3-hydroxy-5-formylpyridine-4-carboxylate; Isopyridoxal; 5-Pyridoxolactone; 2-Oxo-3-hydroxy-4-phosphobutanoate; O-Phospho-4-hydroxy-L-threonine; 4-Hydroxy-L-threonine; 2-Amino-3-oxo-4-phosphonooxybutyrate; 3-Amino-2-oxopropyl phosphate

Related pathways:
- Glycolysis / Gluconeogenesis; Pentose phosphate pathway; Glyoxylate and dicarboxylate metabolism; Butanoate metabolism; Thiamine metabolism
